7-cyano-7-deazaguanine biosynthesis in Sphingobium quisquiliarum P25

Class: Purine metabolism. Proteins placed by automatic annotation (unreviewed entries).

Member: 7-carboxy-7-deazaguanine synthase (EC 4.3.99.3). Genes: queE (L288_12335, T0I7P8)
  6-carboxy-5,6,7,8-tetrahydropterin + H(+) = 7-carboxy-7-carbaguanine + NH4(+) [RHEA:27974]
Member: 7-cyano-7-deazaguanine synthase (EC 6.3.4.20). Genes: queC (L288_12330, T0H0L0)
  7-carboxy-7-carbaguanine + NH4(+) + 2 ATP = 7-cyano-7-carbaguanine + 2 AMP + 2 diphosphate + 2 H(+) [RHEA:27982]
